# Sulfur relay system - Bacillus pumilus SAFR-032
KEGG pathway bpu04122
Organism: Bacillus pumilus SAFR-032 (Prokaryotes > Bacteria > Bacilli > Bacillus)
The steps and any description are KEGG's general ones. This genome's genes are matched to them by orthology.
Class: Genetic Information Processing > Folding, sorting and degradation

Interactions and regulation (reference wiring, genes placed by orthology):
  BPUM_2392 [iscS] activates BPUM_0194 [tusA].
  BPUM_1328 [moaD] binds BPUM_1324 [moeB].
  BPUM_1328 [moaD] activates BPUM_1327 [MOCS2B].
  BPUM_2392 [iscS] activates BPUM_1324 [moeB].
  BPUM_2392 [iscS] activates BPUM_2602 [thiI].
  BPUM_2602 [thiI] binds BPUM_1099 [thiF].
  BPUM_1097 [thiS] activates BPUM_1099 [thiF].

Genes:
  BPUM_2392: cysteine desulfurase [K04487; EC 2.8.1.7]
  BPUM_0194: hypothetical protein [K04085; EC 2.8.1.-]
  BPUM_2391: thiouridylase [K00566; EC 2.8.1.13]
  BPUM_1327: molybdenum cofactor biosynthesis protein MoaE [K03635; EC 2.8.1.12]
  BPUM_3314: cyclic pyranopterin phosphate synthase MoaA [K03639; EC 4.1.99.22]
  BPUM_1328: molybdenum cofactor biosynthesis protein MoaD [K03636]
  BPUM_1324: thiamine biosynthesis protein MoeB [K21029; EC 2.7.7.80]
  BPUM_0527: molybdenum cofactor biosynthesis protein C [K03637; EC 4.6.1.17]
  BPUM_2602: thiamine biosynthesis protein ThiI [K03151; EC 2.8.1.4]
  BPUM_1097: thiamine biosynthesis protein ThiS [K03154]
  BPUM_1099: thiamine biosynthesis protein MoeB [K03148; EC 2.7.7.73]
